AGORA2 Serratia fonticola GS2: Galactose metabolism
Organism: Serratia fonticola GS2
10 reactions and 14 genes.

reaction | equation | compartment | EC | gene rule | PMID
Galactitol-1-phosphate dehydrogenase | Galactitol 1-phosphate + NAD+ <-> H+ + NADH + D-Tagatose 6-phosphate | cytosol | 1.1.1.251 | Serratia_fonticola_GS2__.RAST.CDS.881 | -
Ketohexokinase (D-Tagatose) | ATP + D-tagatose -> ADP + H+ + D-Tagatose 1-phosphate | cytosol | - | - | -
D-Tagatose 1-Phosphate D-Glyceraldehyde-3-Phosphate-Lyase | D-Tagatose 1-phosphate <-> Dihydroxyacetone phosphate + D-Glyceraldehyde | cytosol | - | - | -
Tagatose-bisphosphate aldolase | D-Tagatose 1,6-biphosphate <-> Dihydroxyacetone phosphate + Glyceraldehyde 3-phosphate | cytosol | 4.1.2.40 | Serratia_fonticola_GS2__.RAST.CDS.3600 or Serratia_fonticola_GS2__.RAST.CDS.886 or Serratia_fonticola_GS2__.RAST.CDS.126 or Serratia_fonticola_GS2__.RAST.CDS.5772 | -
b-galactosidase | H2O + Lactose -> D-Galactose + D-glucose | cytosol | 3.2.1.23 | Serratia_fonticola_GS2__.RAST.CDS.3082 or Serratia_fonticola_GS2__.RAST.CDS.3081 | -
Galactokinase | ATP + D-Galactose -> ADP + D-galactopyranose 1-phosphate + H+ | cytosol | 2.7.1.6 | Serratia_fonticola_GS2__.RAST.CDS.2344 | -
Galactose-1-Phosphate Uridylyltransferase | D-galactopyranose 1-phosphate + H+ + UTP <-> Diphosphate + UDP-D-galactose(2-) | cytosol | 2.7.7.10, 2.7.7.64 | Serratia_fonticola_GS2__.RAST.CDS.2345 | -
UDPglucose 4-Epimerase | UDPglucose <-> UDP-D-galactose(2-) | cytosol | 5.1.3.2 | Serratia_fonticola_GS2__.RAST.CDS.5964 or Serratia_fonticola_GS2__.RAST.CDS.2618 or Serratia_fonticola_GS2__.RAST.CDS.387 | -
UDPglucose-Hexose-1-Phosphate Uridylyltransferase | D-galactopyranose 1-phosphate + UDPglucose <-> D-Glucose 1-phosphate + UDP-D-galactose(2-) | cytosol | 2.7.7.12 | - | -
UTP-Glucose-1-Phosphate Uridylyltransferase | D-Glucose 1-phosphate + H+ + UTP <-> Diphosphate + UDPglucose | cytosol | 2.7.7.9 | Serratia_fonticola_GS2__.RAST.CDS.2603 or Serratia_fonticola_GS2__.RAST.CDS.2604 | -

Genes: Serratia_fonticola_GS2__.RAST.CDS.2344, Serratia_fonticola_GS2__.RAST.CDS.2345, Serratia_fonticola_GS2__.RAST.CDS.2603, Serratia_fonticola_GS2__.RAST.CDS.2604, Serratia_fonticola_GS2__.RAST.CDS.881, Serratia_fonticola_GS2__.RAST.CDS.3082, Serratia_fonticola_GS2__.RAST.CDS.3081, Serratia_fonticola_GS2__.RAST.CDS.3600, Serratia_fonticola_GS2__.RAST.CDS.886, Serratia_fonticola_GS2__.RAST.CDS.126, Serratia_fonticola_GS2__.RAST.CDS.5772, Serratia_fonticola_GS2__.RAST.CDS.5964, Serratia_fonticola_GS2__.RAST.CDS.2618, Serratia_fonticola_GS2__.RAST.CDS.387